Target: Capns1
Organism: Rattus norvegicus (translated from human by orthology)
Evidence: text mining, prediction, high-throughput screens or automatic expansion of pathway diagrams; not curated as such by hand
Identifier: M0RD20

Text-mined or predicted regulation:
- Transcription factors without a cited paper, each regulates transcription of Capns1: Egr1, Ets1, Foxp1, Tfap2c [PAZAR, DoRothEA confidence D]; Fosl1 [ENCODE-proximal]; Klf5 [ReMap, DoRothEA confidence D]